MapMan bin: RNA processing > spliceosome-mediated pre-mRNA splicing > spliceosome-associated non-snRNP factor activities
Species: Solanum tuberosum
Database: MapMan bin assignment (Mercator4 v7, UniTato)
Identifier: 15.1.6
Parent bin: RNA processing > spliceosome-mediated pre-mRNA splicing
Child terms with annotated genes: RNA processing > spliceosome-mediated pre-mRNA splicing > spliceosome-associated non-snRNP factor activities > RNA splicing factor *(RSZ32/33) (2); RNA processing > spliceosome-mediated pre-mRNA splicing > spliceosome-associated non-snRNP factor activities > RNA splicing factor *(PRP18) (4); RNA processing > spliceosome-mediated pre-mRNA splicing > spliceosome-associated non-snRNP factor activities > RNA splicing factor *(RS31/40/41) (5); RNA processing > spliceosome-mediated pre-mRNA splicing > spliceosome-associated non-snRNP factor activities > RNA splicing factor *(SR30/34) (4); RNA processing > spliceosome-mediated pre-mRNA splicing > spliceosome-associated non-snRNP factor activities > RNA splicing factor *(SCL28/30/33) (3); RNA processing > spliceosome-mediated pre-mRNA splicing > spliceosome-associated non-snRNP factor activities > RNA splicing factor *(SR45a) (4); RNA processing > spliceosome-mediated pre-mRNA splicing > spliceosome-associated non-snRNP factor activities > RNA splicing factor *(RSZ21/22) (2); RNA processing > spliceosome-mediated pre-mRNA splicing > spliceosome-associated non-snRNP factor activities > RNA splicing factor *(NSR) (10); RNA processing > spliceosome-mediated pre-mRNA splicing > spliceosome-associated non-snRNP factor activities > RNA splicing factor *(PTB) (4); 15 > 1 > 6 > 9 (2); RNA processing > spliceosome-mediated pre-mRNA splicing > spliceosome-associated non-snRNP factor activities > RNA splicing factor *(SMP) (2); RNA processing > spliceosome-mediated pre-mRNA splicing > spliceosome-associated non-snRNP factor activities > RNA splicing factor *(PRP38) (1); RNA processing > spliceosome-mediated pre-mRNA splicing > spliceosome-associated non-snRNP factor activities > SMU1-SMU2 RNA splicing factor complex (2); 15 > 1 > 6 > 14 (1); 15 > 1 > 6 > 15 (1); RNA processing > spliceosome-mediated pre-mRNA splicing > spliceosome-associated non-snRNP factor activities > regulatory RES spliceosome activation complex (3); RNA processing > spliceosome-mediated pre-mRNA splicing > spliceosome-associated non-snRNP factor activities > RNA helicase *(RCF1) (1); RNA processing > spliceosome-mediated pre-mRNA splicing > spliceosome-associated non-snRNP factor activities > RNA helicase *(DEAH9) (1); RNA processing > spliceosome-mediated pre-mRNA splicing > spliceosome-associated non-snRNP factor activities > RNA helicase *(RH13) (1)

RNA processing > spliceosome-mediated pre-mRNA splicing > spliceosome-associated non-snRNP factor activities > RNA splicing factor *(RSZ32/33) (2):
- Soltu.DM.05G025470
- Soltu.DM.09G007100

RNA processing > spliceosome-mediated pre-mRNA splicing > spliceosome-associated non-snRNP factor activities > RNA splicing factor *(PRP18) (4):
- Soltu.DM.07G017380
- Soltu.DM.07G017480
- Soltu.DM.07G017520
- Soltu.DM.09G019870

RNA processing > spliceosome-mediated pre-mRNA splicing > spliceosome-associated non-snRNP factor activities > RNA splicing factor *(RS31/40/41) (5):
- Soltu.DM.01G035300
- Soltu.DM.01G032490
- Soltu.DM.11G025410
- Soltu.DM.03G016800
- Soltu.DM.10G005330

RNA processing > spliceosome-mediated pre-mRNA splicing > spliceosome-associated non-snRNP factor activities > RNA splicing factor *(SR30/34) (4):
- Soltu.DM.01G039520
- Soltu.DM.03G021660
- Soltu.DM.06G000520
- Soltu.DM.09G023450

RNA processing > spliceosome-mediated pre-mRNA splicing > spliceosome-associated non-snRNP factor activities > RNA splicing factor *(SCL28/30/33) (3):
- Soltu.DM.01G001350
- Soltu.DM.01G023310
- Soltu.DM.12G000050

RNA processing > spliceosome-mediated pre-mRNA splicing > spliceosome-associated non-snRNP factor activities > RNA splicing factor *(SR45a) (4):
Soltu.DM.02G005450, Soltu.DM.02G023280, Soltu.DM.03G003440, Soltu.DM.06G031980

RNA processing > spliceosome-mediated pre-mRNA splicing > spliceosome-associated non-snRNP factor activities > RNA splicing factor *(RSZ21/22) (2):
Soltu.DM.08G002150, Soltu.DM.08G018520

RNA processing > spliceosome-mediated pre-mRNA splicing > spliceosome-associated non-snRNP factor activities > RNA splicing factor *(NSR) (10):
- Soltu.DM.03G013570
- Soltu.DM.03G022010
- Soltu.DM.04G026360
- Soltu.DM.04G026370
- Soltu.DM.06G013920
- Soltu.DM.06G013940
- Soltu.DM.06G013960
- Soltu.DM.06G013970
- Soltu.DM.06G013980
- Soltu.DM.S000420

RNA processing > spliceosome-mediated pre-mRNA splicing > spliceosome-associated non-snRNP factor activities > RNA splicing factor *(PTB) (4):
Soltu.DM.02G031600, Soltu.DM.03G022800, Soltu.DM.06G013690, Soltu.DM.06G013700

15 > 1 > 6 > 9 (2):
- Soltu.DM.05G002880
- Soltu.DM.06G002410

RNA processing > spliceosome-mediated pre-mRNA splicing > spliceosome-associated non-snRNP factor activities > RNA splicing factor *(SMP) (2):
- Soltu.DM.06G034270
- Soltu.DM.09G021520

RNA processing > spliceosome-mediated pre-mRNA splicing > spliceosome-associated non-snRNP factor activities > RNA splicing factor *(PRP38) (1):
- Soltu.DM.01G039790

RNA processing > spliceosome-mediated pre-mRNA splicing > spliceosome-associated non-snRNP factor activities > SMU1-SMU2 RNA splicing factor complex (2):
- Soltu.DM.06G020790
- Soltu.DM.07G006360

15 > 1 > 6 > 14 (1):
- Soltu.DM.11G004510

15 > 1 > 6 > 15 (1):
- LOC102601974 (peptidyl-prolyl cis-trans isomerase CYP18-1)

RNA processing > spliceosome-mediated pre-mRNA splicing > spliceosome-associated non-snRNP factor activities > regulatory RES spliceosome activation complex (3):
- Soltu.DM.04G028060
- Soltu.DM.03G033900
- Soltu.DM.03G004120

RNA processing > spliceosome-mediated pre-mRNA splicing > spliceosome-associated non-snRNP factor activities > RNA helicase *(RCF1) (1):
Soltu.DM.12G002300

RNA processing > spliceosome-mediated pre-mRNA splicing > spliceosome-associated non-snRNP factor activities > RNA helicase *(DEAH9) (1):
- Soltu.DM.09G030570

RNA processing > spliceosome-mediated pre-mRNA splicing > spliceosome-associated non-snRNP factor activities > RNA helicase *(RH13) (1):
Soltu.DM.09G027440
